# Lipid metabolism > fatty acid biosynthesis > plastidial fatty acid synthase (ptFAS) system > ketoacyl-ACP synthase (ptKAS) activities > ketoacyl-ACP synthase II

Organism: Calamus simplicifolius
Source: MapMan bin assignment (PLAZA 5.0)

Genes assigned to this bin (3):
- CALSI_Maker00004124
- CALSI_Maker00009175
- CALSI_Maker00025138

Identifier: 5.1.4.2.2
Parent bin: Lipid metabolism > fatty acid biosynthesis > plastidial fatty acid synthase (ptFAS) system > ketoacyl-ACP synthase (ptKAS) activities
